Adenosylcobalamin biosynthesis in Candidatus Propionivibrio aalborgensis

Class: Cofactor biosynthesis. Proteins placed by automatic annotation (unreviewed entries).

Sub-pathway: cob(II)yrinate a,c-diamide from precorrin-2 (aerobic route)
Step 1 of 10: precorrin-2 C(20)-methyltransferase (EC 2.1.1.130). Genes: PROAA_420018 (A0A1A8Y063)
  precorrin-2 + S-adenosyl-L-methionine = precorrin-3A + S-adenosyl-L-homocysteine + H(+) [RHEA:16841]

Sub-pathway: cob(II)yrinate a,c-diamide from sirohydrochlorin (anaerobic route)
Step 6 of 10: cobalt-precorrin-5B (C(1))-methyltransferase (EC 2.1.1.195). Genes: cbiD (PROAA_420016, A0A1A8XZG8)
  Co-precorrin-5B + S-adenosyl-L-methionine = Co-precorrin-6A + S-adenosyl-L-homocysteine [RHEA:26285]

Sub-pathway: adenosylcobalamin from cob(II)yrinate a,c-diamide
Step 2 of 7: corrinoid adenosyltransferase (EC 2.5.1.17). Genes: cobO (PROAA_420025, A0A1A8XZI7)
  2 cob(II)yrinate a,c diamide + reduced [electron-transfer flavoprotein] + 2 ATP = 2 adenosylcob(III)yrinate a,c-diamide + 2 triphosphate + oxidized [electron-transfer flavoprotein] + 3 H(+) [RHEA:11528]
  2 cob(II)alamin + reduced [electron-transfer flavoprotein] + 2 ATP = 2 adenosylcob(III)alamin + 2 triphosphate + oxidized [electron-transfer flavoprotein] + 3 H(+) [RHEA:28671]
Step 5 of 7: adenosylcobinamide-phosphate guanylyltransferase (EC 2.7.7.62); adenosylcobinamide kinase (EC 2.7.1.156). Genes: PROAA_3920002 (A0A1A8XZ04)
  adenosylcob(III)inamide phosphate + GTP + H(+) = adenosylcob(III)inamide-GDP + diphosphate [RHEA:22712]
  adenosylcob(III)inamide + GTP = adenosylcob(III)inamide phosphate + GDP + H(+) [RHEA:15765]
  adenosylcob(III)inamide + ATP = adenosylcob(III)inamide phosphate + ADP + H(+) [RHEA:15769]
Step 5 of 7: adenosylcobinamide-phosphate guanylyltransferase (EC 2.7.7.62); adenosylcobinamide kinase (EC 2.7.1.156). Genes: cobP (PROAA_3780004, A0A1A8XYS7)
  adenosylcob(III)inamide phosphate + GTP + H(+) = adenosylcob(III)inamide-GDP + diphosphate [RHEA:22712]
  adenosylcob(III)inamide + ATP = adenosylcob(III)inamide phosphate + ADP + H(+) [RHEA:15769]
  adenosylcob(III)inamide + GTP = adenosylcob(III)inamide phosphate + GDP + H(+) [RHEA:15765]
Step 7 of 7: adenosylcobinamide-GDP ribazoletransferase (EC 2.7.8.26). Genes: cobS (PROAA_3320001, A0A1A8XY29)
  alpha-ribazole + adenosylcob(III)inamide-GDP = adenosylcob(III)alamin + GMP + H(+) [RHEA:16049]
  alpha-ribazole 5'-phosphate + adenosylcob(III)inamide-GDP = adenosylcob(III)alamin 5'-phosphate + GMP + H(+) [RHEA:23560]

Not placed at a step:
Member: threonine-phosphate decarboxylase (EC 4.1.1.81). Genes: cobC (PROAA_3780002, A0A1A8XYS3)
  O-phospho-L-threonine + H(+) = (R)-1-aminopropan-2-yl phosphate + CO2 [RHEA:11492]
Other members. Genes: cobQ (PROAA_1290003, A0A1A8XGZ1), cbiN (PROAA_420010, A0A1A8XZH2), PROAA_420021 (A0A1A8XZH6), cbiC (PROAA_420015, A0A1A8XZI0), cobD (PROAA_3780003, A0A1A8XZI9), PROAA_420017 (A0A1A8Y045), cbiF (PROAA_420013, A0A1A8Y058), cobD (PROAA_750007, A0A1A8Y1G2), cbiM (PROAA_420009, A0A1A8Y1T0)
